Pathway: Pyrimidine metabolism - Parageobacillus thermoglucosidasius C56-YS93
KEGG pathway gth00240
Organism: Parageobacillus thermoglucosidasius C56-YS93 (Prokaryotes > Bacteria > Bacilli > Parageobacillus)
Genes are placed on KEGG's reference pathway by orthology. The organism may not use every step.
Class: Metabolism > Nucleotide metabolism

## Pyrimidine degradation, uracil => beta-alanine, thymine => 3-aminoisobutanoate (module M00046, complete in this genome)
1) Uracil <=> 5,6-Dihydrouracil. 5,6-Dihydrouracil + NAD+ <=> Uracil + NADH + H+ (R00977, EC 1.3.1.1). Catalysed by dihydropyrimidine dehydrogenase (NAD+) subunit PreT: Geoth_2416, Geoth_2519; dihydropyrimidine dehydrogenase (NAD+) subunit PreA: Geoth_2417, Geoth_2518.
2) 5,6-Dihydrouracil <=> 3-Ureidopropionate. 5,6-Dihydrouracil + H2O <=> 3-Ureidopropionate (R02269, EC 3.5.2.2). Catalysed by dihydropyrimidinase: Geoth_2517.
3) 3-Ureidopropionate => beta-Alanine. 3-Ureidopropionate + H2O <=> beta-Alanine + CO2 + Ammonia (R00905, EC 3.5.1.6). Catalysed by beta-ureidopropionase: Geoth_2520; beta-ureidopropionase / N-carbamoyl-L-amino-acid hydrolase: Geoth_0228, Geoth_1960.
4) New starting compound: Thymine <=> (R)-5,6-Dihydrothymine. (R)-5,6-Dihydrothymine + NAD+ <=> Thymine + NADH + H+ (R11026, EC 1.3.1.1). Catalysed by dihydropyrimidine dehydrogenase (NAD+) subunit PreT: Geoth_2416, Geoth_2519; dihydropyrimidine dehydrogenase (NAD+) subunit PreA: Geoth_2417, Geoth_2518.
5) (R)-5,6-Dihydrothymine <=> (R)-3-Ureidoisobutyrate. (R)-5,6-Dihydrothymine + H2O <=> (R)-3-Ureidoisobutyrate (R03055, EC 3.5.2.2). Catalysed by dihydropyrimidinase: Geoth_2517.
6) (R)-3-Ureidoisobutyrate => (R)-3-Amino-2-methylpropanoate. (R)-3-Ureidoisobutyrate + H2O <=> (R)-3-Amino-2-methylpropanoate + CO2 + Ammonia (R04666, EC 3.5.1.6). Catalysed by beta-ureidopropionase: Geoth_2520; beta-ureidopropionase / N-carbamoyl-L-amino-acid hydrolase: Geoth_0228, Geoth_1960.

## Pyrimidine ribonucleotide biosynthesis, UMP => UDP/UTP,CDP/CTP (module M00052, complete in this genome)
1) UMP <=> UDP. ATP + UMP <=> ADP + UDP (R00158, EC 2.7.4.22). Catalysed by uridylate kinase: Geoth_2669.
2) UDP <=> UTP. ATP + UDP <=> ADP + UTP (R00156, EC 2.7.4.6). Catalysed by nucleoside-diphosphate kinase: Geoth_1461.
3) UTP => CTP. ATP + UTP + Ammonia <=> ADP + Orthophosphate + CTP (R00571, EC 6.3.4.2). Catalysed by CTP synthase: Geoth_3837. Alternatively: ATP + UTP + L-Glutamine + H2O <=> ADP + Orthophosphate + CTP + L-Glutamate (R00573, EC 6.3.4.2). Catalysed by CTP synthase: Geoth_3837.
4) CTP <=> CDP. ATP + CDP <=> ADP + CTP (R00570, EC 2.7.4.6). Catalysed by nucleoside-diphosphate kinase: Geoth_1461.

## Deoxyribonucleotide biosynthesis, ADP/GDP/CDP/UDP => dATP/dGTP/dCTP/dUTP (module M00053, complete in this genome)
1) ADP => dADP. dADP + Thioredoxin disulfide + H2O <=> Thioredoxin + ADP (R02017, EC 1.17.4.1). Catalysed by ribonucleoside-diphosphate reductase alpha chain: Geoth_3220; ribonucleoside-diphosphate reductase beta chain: Geoth_3221.
2) dADP => dATP. ATP + dADP <=> ADP + dATP (R01137, EC 2.7.4.6). Catalysed by nucleoside-diphosphate kinase: Geoth_1461.
3) New starting compound: GDP => dGDP. dGDP + Thioredoxin disulfide + H2O <=> GDP + Thioredoxin (R02019, EC 1.17.4.1). Catalysed by ribonucleoside-diphosphate reductase alpha chain: Geoth_3220; ribonucleoside-diphosphate reductase beta chain: Geoth_3221.
4) dGDP => dGTP. ATP + dGDP <=> ADP + dGTP (R01857, EC 2.7.4.6). Catalysed by nucleoside-diphosphate kinase: Geoth_1461.
5) New starting compound: CDP => dCDP. dCDP + Thioredoxin disulfide + H2O <=> Thioredoxin + CDP (R02024, EC 1.17.4.1). Catalysed by ribonucleoside-diphosphate reductase alpha chain: Geoth_3220; ribonucleoside-diphosphate reductase beta chain: Geoth_3221.
6) dCDP <=> dCTP. ATP + dCDP <=> ADP + dCTP (R02326, EC 2.7.4.6). Catalysed by nucleoside-diphosphate kinase: Geoth_1461.
7) New starting compound: UDP => dUDP. dUDP + Thioredoxin disulfide + H2O <=> Thioredoxin + UDP (R02018, EC 1.17.4.1). Catalysed by ribonucleoside-diphosphate reductase alpha chain: Geoth_3220; ribonucleoside-diphosphate reductase beta chain: Geoth_3221.
8) dUDP <=> dUTP. ATP + dUDP <=> ADP + dUTP (R02331, EC 2.7.4.6). Catalysed by nucleoside-diphosphate kinase: Geoth_1461.

## De novo pyrimidine biosynthesis, glutamine (+ PRPP) => UMP (module M00051, partly present)
1) L-Glutamine => Carbamoyl phosphate. 2 ATP + L-Glutamine + HCO3- + H2O <=> 2 ADP + Orthophosphate + L-Glutamate + Carbamoyl phosphate (R00575, EC 6.3.5.5). Catalysed by carbamoyl-phosphate synthase large subunit: Geoth_2771, Geoth_3068; carbamoyl-phosphate synthase small subunit: Geoth_2772, Geoth_3069.
2) Carbamoyl phosphate => N-Carbamoyl-L-aspartate. Carbamoyl phosphate + L-Aspartate <=> Orthophosphate + N-Carbamoyl-L-aspartate (R01397, EC 2.1.3.2). Catalysed by aspartate carbamoyltransferase catalytic subunit: Geoth_2774.
3) N-Carbamoyl-L-aspartate <=> (S)-Dihydroorotate. (S)-Dihydroorotate + H2O <=> N-Carbamoyl-L-aspartate (R01993, EC 3.5.2.3). Catalysed by dihydroorotase: Geoth_2773.
4) (S)-Dihydroorotate <=> Orotate. (S)-Dihydroorotate + NAD+ <=> Orotate + H+ + NADH (R01869, EC 1.3.1.14). Catalysed by dihydroorotate dehydrogenase electron transfer subunit: Geoth_2770; dihydroorotate dehydrogenase (NAD+) catalytic subunit: Geoth_2769.
5) Orotate + 5-Phospho-alpha-D-ribose 1-diphosphate <=> Orotidine 5'-phosphate. Orotidine 5'-phosphate + Diphosphate <=> Orotate + 5-Phospho-alpha-D-ribose 1-diphosphate (R01870, EC 2.4.2.10). Catalysed by orotate phosphoribosyltransferase: Geoth_2767.
6) Orotidine 5'-phosphate => UMP. Orotidine 5'-phosphate <=> UMP + CO2 (R00965, EC 4.1.1.23). Catalysed by orotidine-5'-phosphate decarboxylase: Geoth_2768.

## Pyrimidine deoxyribonucleotide biosynthesis, UDP => dTTP (module M00938, partly present)
1) UDP => dUDP. Reaction R02018 (Geoth_3220, Geoth_3221), as in step 7 of module M00053.
2) dUDP <=> dUTP. Reaction R02331 (Geoth_1461), as in step 8 of module M00053.
3) dUTP => dUMP. Reaction R02100. No gene is listed for this step.
4) dUMP => dTMP. dUMP + 5,10-Methylenetetrahydrofolate <=> Dihydrofolate + dTMP (R02101, EC 2.1.1.45). Catalysed by thymidylate synthase: Geoth_2131.
5) dTMP => dTDP. ATP + dTMP <=> ADP + dTDP (R02094, EC 2.7.4.9). Catalysed by dTMP kinase: Geoth_0046.
6) dTDP <=> dTTP. ATP + dTDP <=> ADP + dTTP (R02093, EC 2.7.4.6). Catalysed by nucleoside-diphosphate kinase: Geoth_1461.

## Further reactions
  Uracil => UMP. UMP + Diphosphate <=> Uracil + 5-Phospho-alpha-D-ribose 1-diphosphate (R00966, EC 2.4.2.9). Catalysed by uracil phosphoribosyltransferase: Geoth_3812; pyrimidine operon attenuation protein / uracil phosphoribosyltransferase: Geoth_2776.
  UMP => Uridine. UMP + H2O <=> Uridine + Orthophosphate (R00963, EC 3.1.3.5). Catalysed by 5'-nucleotidase: Geoth_2116.
  Uridine => UMP. ATP + Uridine <=> ADP + UMP (R00964, EC 2.7.1.48). Catalysed by uridine kinase: Geoth_1089.
  Uridine => UMP. UTP + Uridine <=> UDP + UMP (R00967). Catalysed by uridine kinase: Geoth_1089.
  Uridine => UMP. GTP + Uridine <=> GDP + UMP (R00968, EC 2.7.1.48). Catalysed by uridine kinase: Geoth_1089.
  Uridine => UMP. ITP + Uridine <=> IDP + UMP (R00970). Catalysed by uridine kinase: Geoth_1089.
  Uridine <=> Uracil. Uridine + Orthophosphate <=> Uracil + alpha-D-Ribose 1-phosphate (R01876, EC 2.4.2.2). Catalysed by pyrimidine-nucleoside phosphorylase: Geoth_1355.
  Uridine => UMP. dGTP + Uridine <=> dGDP + UMP (R01880). Catalysed by uridine kinase: Geoth_1089.
  Uridine => UMP. dTTP + Uridine <=> dTDP + UMP (R02097). Catalysed by uridine kinase: Geoth_1089.
  Uridine => UMP. dCTP + Uridine <=> dCDP + UMP (R02327). Catalysed by uridine kinase: Geoth_1089.
  Uridine => UMP. dUTP + Uridine <=> dUDP + UMP (R02332). Catalysed by uridine kinase: Geoth_1089.
  dUMP => dUDP. ATP + dUMP <=> ADP + dUDP (R02098, EC 2.7.4.9). Catalysed by dTMP kinase: Geoth_0046.
  dUMP => Deoxyuridine. dUMP + H2O <=> Deoxyuridine + Orthophosphate (R02102, EC 3.1.3.5). Catalysed by 5'-nucleotidase: Geoth_2116.
  Deoxyuridine => dUMP. ATP + Deoxyuridine <=> ADP + dUMP (R02099, EC 2.7.1.21). Catalysed by thymidine kinase: Geoth_3828.
  Deoxyuridine <=> Uracil. Deoxyuridine + Orthophosphate <=> Uracil + 2-Deoxy-D-ribose 1-phosphate (R02484, EC 2.4.2.2). Catalysed by pyrimidine-nucleoside phosphorylase: Geoth_1355.
  dTMP => Thymidine. dTMP + H2O <=> Thymidine + Orthophosphate (R01569, EC 3.1.3.5). Catalysed by 5'-nucleotidase: Geoth_2116.
  Thymidine => dTMP. ATP + Thymidine <=> ADP + dTMP (R01567, EC 2.7.1.21). Catalysed by thymidine kinase: Geoth_3828.
  Thymidine <=> Thymine + 2-Deoxy-D-ribose 1-phosphate. Thymidine + Orthophosphate <=> Thymine + 2-Deoxy-D-ribose 1-phosphate (R01570, EC 2.4.2.2). Catalysed by pyrimidine-nucleoside phosphorylase: Geoth_1355.
  dTTP => dTMP. dTTP + H2O <=> dTMP + Diphosphate (R11323, EC 3.6.1.-). Catalysed by nucleoside triphosphate pyrophosphatase: Geoth_1021.
  UTP => UMP. UTP + H2O <=> UMP + Diphosphate (R00662, EC 3.6.1.-). Catalysed by nucleoside triphosphate pyrophosphatase: Geoth_1021.
  CTP => CMP. CTP + H2O <=> CMP + Diphosphate (R00515, EC 3.6.1.-). Catalysed by nucleoside triphosphate pyrophosphatase: Geoth_1021.
  Cytosine <=> Cytidine. Cytidine + Orthophosphate <=> Cytosine + alpha-D-Ribose 1-phosphate (R02296, EC 2.4.2.2). Catalysed by pyrimidine-nucleoside phosphorylase: Geoth_1355.
  Cytidine => CMP. ATP + Cytidine <=> ADP + CMP (R00513, EC 2.7.1.48). Catalysed by uridine kinase: Geoth_1089.
  CMP => Cytidine. CMP + H2O <=> Cytidine + Orthophosphate (R00511, EC 3.1.3.5). Catalysed by 5'-nucleotidase: Geoth_2116.
  Cytidine => CMP. UTP + Cytidine <=> UDP + CMP (R00516). Catalysed by uridine kinase: Geoth_1089.
  CMP <=> CDP. ATP + CMP <=> ADP + CDP (R00512, EC 2.7.4.25). Catalysed by CMP/dCMP kinase: Geoth_1438.
  dCMP => dUMP. dCMP + H2O <=> dUMP + Ammonia (R01663, EC 3.5.4.12). Catalysed by dCMP deaminase: Geoth_1160.
  dCMP => Deoxycytidine. dCMP + H2O <=> Deoxycytidine + Orthophosphate (R01664, EC 3.1.3.5). Catalysed by 5'-nucleotidase: Geoth_2116.
  Deoxycytidine => dCMP. ATP + Deoxycytidine <=> ADP + dCMP (R01666, EC 2.7.1.74). Catalysed by deoxyadenosine/deoxycytidine kinase: Geoth_0035.
  dCMP <=> dCDP. ATP + dCMP <=> ADP + dCDP (R01665, EC 2.7.4.25). Catalysed by CMP/dCMP kinase: Geoth_1438.
  2'-Deoxy-5-hydroxymethylcytidine-5'-diphosphate => 2'-Deoxy-5-hydroxymethylcytidine-5'-triphosphate. 2'-Deoxy-5-hydroxymethylcytidine-5'-diphosphate + ATP <=> 2'-Deoxy-5-hydroxymethylcytidine-5'-triphosphate + ADP (R00139, EC 2.7.4.6). Catalysed by nucleoside-diphosphate kinase: Geoth_1461.
  Deoxycytidine => Deoxyuridine. Deoxycytidine + H2O <=> Deoxyuridine + Ammonia (R02485, EC 3.5.4.5). Catalysed by cytidine deaminase: Geoth_1187.
  Cytidine => CMP. GTP + Cytidine <=> GDP + CMP (R00517, EC 2.7.1.48). Catalysed by uridine kinase: Geoth_1089.
  Cytidine => CMP. dATP + Cytidine <=> dADP + CMP (R01548). Catalysed by uridine kinase: Geoth_1089.
  Cytidine => Uridine. Cytidine + H2O <=> Uridine + Ammonia (R01878, EC 3.5.4.5). Catalysed by cytidine deaminase: Geoth_1187.
  Cytidine => CMP. dGTP + Cytidine <=> dGDP + CMP (R02091). Catalysed by uridine kinase: Geoth_1089.
  Cytidine => CMP. dCTP + Cytidine <=> dCDP + CMP (R02371). Catalysed by uridine kinase: Geoth_1089.
  Cytidine => CMP. dUTP + Cytidine <=> dUDP + CMP (R02372). Catalysed by uridine kinase: Geoth_1089.
  2',3'-Cyclic UMP => 3'-UMP. 2',3'-Cyclic UMP + H2O <=> 3'-UMP (R03538, EC 3.1.4.16). Catalysed by 2',3'-cyclic-nucleotide 2'-phosphodiesterase: Geoth_2622.
  2',3'-Cyclic CMP => 3'-CMP. 2',3'-Cyclic CMP + H2O <=> 3'-CMP (R03929, EC 3.1.4.16). Catalysed by 2',3'-cyclic-nucleotide 2'-phosphodiesterase: Geoth_2622.

## Modules complete in this genome
  Pyrimidine degradation, uracil => beta-alanine, thymine => 3-aminoisobutanoate (M00046)
  Pyrimidine ribonucleotide biosynthesis, UMP => UDP/UTP,CDP/CTP (M00052)
  Deoxyribonucleotide biosynthesis, ADP/GDP/CDP/UDP => dATP/dGTP/dCTP/dUTP (M00053)
